Clusters of the STRING functional association network
Organism: Oryza meridionalis

Chloroplast enhancing stress tolerance protein, and Protein of unknown function, DUF573: A0A0E0CPY6, A0A0E0E334, A0A0E0EBM1, A0A0E0EEY0, A0A0E0FAL4
Mixed, incl. Antiport, and Muscle contraction: A0A0E0BZY0, A0A0E0C2J3, A0A0E0C2M9, A0A0E0C3M7, A0A0E0C5B3, A0A0E0C5R7, A0A0E0C6P4, A0A0E0CEG8, A0A0E0CG94, A0A0E0CJP0, A0A0E0CK64, A0A0E0CN37, A0A0E0D1H8, A0A0E0D2T9, A0A0E0D2U4, A0A0E0D5Q0, A0A0E0D8N2, A0A0E0D912, A0A0E0DAY3, A0A0E0DB05, A0A0E0DI57, A0A0E0DJA9, A0A0E0DM15, A0A0E0DN06, A0A0E0DNN7, A0A0E0DP53, A0A0E0DP54, A0A0E0DUS1, A0A0E0E3M1, A0A0E0E3Q0, A0A0E0E7G9, A0A0E0E8I1, A0A0E0ED40, A0A0E0EFU9, A0A0E0EGL8, A0A0E0EHS4, A0A0E0EJY0, A0A0E0ENQ3, A0A0E0EQA9, A0A0E0ERI3, A0A0E0ERN8, A0A0E0ESF1, A0A0E0ETC5, A0A0E0F4F6, A0A0E0F4F8, A0A0E0F571, A0A0E0FAY0, A0A0E0FDX5
Mixed, incl. Smooth Muscle Contraction, and Focal adhesion: A0A0E0BZY0, A0A0E0C5R7, A0A0E0CEG8, A0A0E0CG94, A0A0E0CK64, A0A0E0D1H8, A0A0E0D2T9, A0A0E0D2U4, A0A0E0D5Q0, A0A0E0D8N2, A0A0E0D912, A0A0E0DAY3, A0A0E0DB05, A0A0E0DI57, A0A0E0DNN7, A0A0E0DP53, A0A0E0DP54, A0A0E0E3M1, A0A0E0E8I1, A0A0E0ED40, A0A0E0EJY0, A0A0E0ERN8, A0A0E0ESF1, A0A0E0F4F6, A0A0E0F4F8, A0A0E0F571, A0A0E0FAY0, A0A0E0FDX5
Mixed, incl. Smooth Muscle Contraction, and Focal adhesion: A0A0E0BZY0, A0A0E0CEG8, A0A0E0CG94, A0A0E0CK64, A0A0E0D1H8, A0A0E0D2T9, A0A0E0D2U4, A0A0E0D5Q0, A0A0E0D8N2, A0A0E0DAY3, A0A0E0DB05, A0A0E0DI57, A0A0E0DNN7, A0A0E0DP53, A0A0E0DP54, A0A0E0E8I1, A0A0E0ED40, A0A0E0EJY0, A0A0E0ESF1, A0A0E0F4F6, A0A0E0F571, A0A0E0FAY0, A0A0E0FDX5
Smooth Muscle Contraction, and Protein MAINTENANCE OF MERISTEMS-like: A0A0E0CEG8, A0A0E0CG94, A0A0E0D2T9, A0A0E0D2U4, A0A0E0D5Q0, A0A0E0D8N2, A0A0E0DNN7, A0A0E0ED40, A0A0E0FAY0, A0A0E0FDX5
Smooth Muscle Contraction, and Hydrophobic seed protein: A0A0E0CEG8, A0A0E0D2T9, A0A0E0DNN7, A0A0E0ED40, A0A0E0FAY0
Mixed, incl. Focal adhesion, and Plasma membrane fusion: A0A0E0BZY0, A0A0E0CK64, A0A0E0DAY3, A0A0E0DP53, A0A0E0DP54, A0A0E0E8I1, A0A0E0EJY0, A0A0E0ESF1, A0A0E0F4F6, A0A0E0F571
Focal adhesion, and Plasma membrane fusion: A0A0E0BZY0, A0A0E0CK64, A0A0E0DAY3, A0A0E0DP53, A0A0E0ESF1
Mixed, incl. Antiport, and Calcineurin B-like: A0A0E0C2M9, A0A0E0C5B3, A0A0E0C6P4, A0A0E0CJP0, A0A0E0CN37, A0A0E0DM15, A0A0E0DUS1, A0A0E0E3Q0, A0A0E0E7G9, A0A0E0EFU9, A0A0E0EGL8, A0A0E0EHS4, A0A0E0EQA9, A0A0E0ERI3, A0A0E0ETC5
Mixed, incl. Inorganic cation import across plasma membrane, and Calcineurin B-like: A0A0E0C2M9, A0A0E0C5B3, A0A0E0C6P4, A0A0E0DM15, A0A0E0E3Q0, A0A0E0E7G9, A0A0E0EFU9, A0A0E0EGL8, A0A0E0EHS4, A0A0E0ERI3
Calcineurin B-like, and Potassium channel: A0A0E0C5B3, A0A0E0C6P4, A0A0E0E3Q0, A0A0E0E7G9, A0A0E0EGL8
Mixed, incl. Amino acid/polyamine transporter I, and Domain present in VPS-27, Hrs and STAM: A0A0E0BYX4, A0A0E0BZE5, A0A0E0C6Q9, A0A0E0CCR6, A0A0E0CD72, A0A0E0CJ01, A0A0E0CPA0, A0A0E0CQ15, A0A0E0CQ82, A0A0E0CXX0, A0A0E0D1E1, A0A0E0D1E2, A0A0E0D329, A0A0E0D435, A0A0E0DE59, A0A0E0DN87, A0A0E0DPU8, A0A0E0DWK3, A0A0E0E1H7, A0A0E0E2X9, A0A0E0E7X4, A0A0E0E7Y8, A0A0E0E972, A0A0E0EFJ5, A0A0E0ETE7, A0A0E0EUM2, A0A0E0EVU6, A0A0E0F8F5, A0A0E0F8R3, A0A0E0F8S0, A0A0E0F9K8, A0A0E0FEF4
Mixed, incl. Amino acid permease, and Domain present in VPS-27, Hrs and STAM: A0A0E0BYX4, A0A0E0BZE5, A0A0E0CCR6, A0A0E0CPA0, A0A0E0CQ82, A0A0E0CXX0, A0A0E0D1E1, A0A0E0D329, A0A0E0D435, A0A0E0DE59, A0A0E0DN87, A0A0E0DWK3, A0A0E0E1H7, A0A0E0E7X4, A0A0E0EVU6, A0A0E0F8R3, A0A0E0F8S0, A0A0E0F9K8, A0A0E0FEF4
Amino acid permease, and Thaumatin family: A0A0E0BYX4, A0A0E0CPA0, A0A0E0CQ82, A0A0E0CXX0, A0A0E0D1E1, A0A0E0D329, A0A0E0D435, A0A0E0DE59, A0A0E0DN87, A0A0E0DWK3, A0A0E0E7X4, A0A0E0EVU6, A0A0E0F9K8
C-terminus of AA_permease, and Polyamine transporter RMV1-like: A0A0E0BYX4, A0A0E0CPA0, A0A0E0D329, A0A0E0DN87, A0A0E0E7X4
Mixed, incl. Amino acid permease, and C-terminus of AA_permease: A0A0E0CQ82, A0A0E0D435, A0A0E0DE59, A0A0E0DWK3, A0A0E0EVU6
Polyamine transporter RMV1-like, and Receptor-like protein kinase FERONIA-like: A0A0E0CD72, A0A0E0D1E2, A0A0E0DPU8, A0A0E0EFJ5, A0A0E0EUM2
Mixed, incl. ESR-mediated signaling, and FKBP-type peptidyl-prolyl cis-trans isomerase domain: A0A0E0BWT8, A0A0E0BWU8, A0A0E0C3L3, A0A0E0C6C7, A0A0E0C7S2, A0A0E0CCQ4, A0A0E0CEN1, A0A0E0CG95, A0A0E0CIS9, A0A0E0CJG1, A0A0E0CJV4, A0A0E0CNA4, A0A0E0CTB2, A0A0E0CV86, A0A0E0CW49, A0A0E0CXT3, A0A0E0D5G6, A0A0E0D742, A0A0E0D931, A0A0E0DB97, A0A0E0DCU5, A0A0E0DEU6, A0A0E0DHK0, A0A0E0DIU0, A0A0E0DJB7, A0A0E0DLJ6, A0A0E0DN68, A0A0E0DPX6, A0A0E0DSF8, A0A0E0DWL5, A0A0E0E444, A0A0E0EC91, A0A0E0ECF6, A0A0E0ECJ6, A0A0E0ED68, A0A0E0EDW9, A0A0E0EHY9, A0A0E0EJW6, A0A0E0EKK3, A0A0E0ELK8, A0A0E0EMX1, A0A0E0ENH7, A0A0E0EPB7, A0A0E0ER37, A0A0E0ER77, A0A0E0ERB1, A0A0E0ERQ3, A0A0E0ET33, A0A0E0EV24, A0A0E0EV29, A0A0E0EVA1, A0A0E0EWN6, A0A0E0EX78, A0A0E0F2K5, A0A0E0F534, A0A0E0F5P7, A0A0E0FAK1, A0A0E0FBD0, A0A0E0FBZ3
Mixed, incl. ESR-mediated signaling, and FKBP-type peptidyl-prolyl cis-trans isomerase domain: A0A0E0BWT8, A0A0E0BWU8, A0A0E0C3L3, A0A0E0C6C7, A0A0E0C7S2, A0A0E0CCQ4, A0A0E0CEN1, A0A0E0CG95, A0A0E0CIS9, A0A0E0CJG1, A0A0E0CJV4, A0A0E0CNA4, A0A0E0CTB2, A0A0E0CV86, A0A0E0CW49, A0A0E0CXT3, A0A0E0D5G6, A0A0E0D742, A0A0E0D931, A0A0E0DB97, A0A0E0DCU5, A0A0E0DHK0, A0A0E0DIU0, A0A0E0DLJ6, A0A0E0DN68, A0A0E0DPX6, A0A0E0DSF8, A0A0E0DWL5, A0A0E0E444, A0A0E0ECF6, A0A0E0ECJ6, A0A0E0ED68, A0A0E0EDW9, A0A0E0EJW6, A0A0E0EKK3, A0A0E0ELK8, A0A0E0EMX1, A0A0E0ENH7, A0A0E0EPB7, A0A0E0ER37, A0A0E0ER77, A0A0E0ERB1, A0A0E0ERQ3, A0A0E0ET33, A0A0E0EV24, A0A0E0EV29, A0A0E0EVA1, A0A0E0EWN6, A0A0E0EX78, A0A0E0F534, A0A0E0F5P7, A0A0E0FAK1, A0A0E0FBD0, A0A0E0FBZ3
Mixed, incl. ESR-mediated signaling, and FKBP-type peptidyl-prolyl cis-trans isomerase domain: A0A0E0BWT8, A0A0E0BWU8, A0A0E0C3L3, A0A0E0C6C7, A0A0E0C7S2, A0A0E0CCQ4, A0A0E0CEN1, A0A0E0CG95, A0A0E0CIS9, A0A0E0CJG1, A0A0E0CV86, A0A0E0CW49, A0A0E0CXT3, A0A0E0D5G6, A0A0E0D742, A0A0E0D931, A0A0E0DCU5, A0A0E0DHK0, A0A0E0DIU0, A0A0E0DLJ6, A0A0E0DN68, A0A0E0DPX6, A0A0E0DSF8, A0A0E0DWL5, A0A0E0ECF6, A0A0E0ECJ6, A0A0E0EDW9, A0A0E0EJW6, A0A0E0EMX1, A0A0E0ENH7, A0A0E0EPB7, A0A0E0ER37, A0A0E0ER77, A0A0E0ERB1, A0A0E0ET33, A0A0E0EV24, A0A0E0EV29, A0A0E0EVA1, A0A0E0EWN6, A0A0E0EX78, A0A0E0F5P7, A0A0E0FAK1, A0A0E0FBD0, A0A0E0FBZ3
Mixed, incl. FKBP-type peptidyl-prolyl cis-trans isomerase domain, and ESR-mediated signaling: A0A0E0BWU8, A0A0E0C3L3, A0A0E0C6C7, A0A0E0C7S2, A0A0E0CCQ4, A0A0E0CEN1, A0A0E0CG95, A0A0E0CJG1, A0A0E0CV86, A0A0E0CW49, A0A0E0CXT3, A0A0E0D5G6, A0A0E0D742, A0A0E0D931, A0A0E0DCU5, A0A0E0DHK0, A0A0E0DIU0, A0A0E0DLJ6, A0A0E0DPX6, A0A0E0DSF8, A0A0E0DWL5, A0A0E0ECF6, A0A0E0ECJ6, A0A0E0EDW9, A0A0E0EJW6, A0A0E0EMX1, A0A0E0ENH7, A0A0E0EPB7, A0A0E0ER37, A0A0E0ER77, A0A0E0ERB1, A0A0E0ET33, A0A0E0EVA1, A0A0E0EWN6, A0A0E0EX78, A0A0E0F5P7, A0A0E0FAK1, A0A0E0FBD0
Mixed, incl. FKBP-type peptidyl-prolyl cis-trans isomerase domain, and ESR-mediated signaling: A0A0E0BWU8, A0A0E0C3L3, A0A0E0C7S2, A0A0E0CEN1, A0A0E0CG95, A0A0E0CJG1, A0A0E0CV86, A0A0E0CW49, A0A0E0D5G6, A0A0E0D742, A0A0E0D931, A0A0E0DCU5, A0A0E0DHK0, A0A0E0DIU0, A0A0E0DLJ6, A0A0E0DPX6, A0A0E0DSF8, A0A0E0DWL5, A0A0E0ECJ6, A0A0E0EDW9, A0A0E0EJW6, A0A0E0EMX1, A0A0E0ENH7, A0A0E0EPB7, A0A0E0ER37, A0A0E0ER77, A0A0E0ERB1, A0A0E0ET33, A0A0E0EVA1, A0A0E0EX78, A0A0E0F5P7, A0A0E0FBD0
Mixed, incl. FKBP-type peptidyl-prolyl cis-trans isomerase domain, and Malectin-like domain: A0A0E0BWU8, A0A0E0C3L3, A0A0E0C7S2, A0A0E0CEN1, A0A0E0CG95, A0A0E0CV86, A0A0E0D5G6, A0A0E0D742, A0A0E0D931, A0A0E0DCU5, A0A0E0DIU0, A0A0E0DLJ6, A0A0E0DPX6, A0A0E0DSF8, A0A0E0ECJ6, A0A0E0EDW9, A0A0E0EJW6, A0A0E0EMX1, A0A0E0ENH7, A0A0E0EPB7, A0A0E0ER77, A0A0E0ERB1, A0A0E0ET33, A0A0E0EVA1, A0A0E0EX78, A0A0E0F5P7, A0A0E0FBD0
Mixed, incl. FKBP-type peptidyl-prolyl cis-trans isomerase domain, and PLAC8 family: A0A0E0BWU8, A0A0E0C3L3, A0A0E0C7S2, A0A0E0CEN1, A0A0E0CG95, A0A0E0CV86, A0A0E0D5G6, A0A0E0D931, A0A0E0DCU5, A0A0E0DIU0, A0A0E0DPX6, A0A0E0DSF8, A0A0E0ECJ6, A0A0E0EDW9, A0A0E0EJW6, A0A0E0ENH7, A0A0E0EPB7, A0A0E0ER77, A0A0E0ERB1, A0A0E0ET33, A0A0E0EVA1, A0A0E0FBD0
Mixed, incl. FKBP-type peptidyl-prolyl cis-trans isomerase domain, and PLAC8 family: A0A0E0C3L3, A0A0E0C7S2, A0A0E0CEN1, A0A0E0CG95, A0A0E0CV86, A0A0E0D5G6, A0A0E0D931, A0A0E0DCU5, A0A0E0DPX6, A0A0E0DSF8, A0A0E0EDW9, A0A0E0EJW6, A0A0E0ENH7, A0A0E0EPB7, A0A0E0ERB1, A0A0E0ET33, A0A0E0EVA1
FKBP-type peptidyl-prolyl cis-trans isomerase domain, and PLAC8 family: A0A0E0C3L3, A0A0E0CG95, A0A0E0CV86, A0A0E0D5G6, A0A0E0D931, A0A0E0DCU5, A0A0E0DSF8, A0A0E0EJW6, A0A0E0ENH7, A0A0E0EPB7, A0A0E0EVA1
FKBP-type peptidyl-prolyl cis-trans isomerase domain, and PLAC8 family: A0A0E0C3L3, A0A0E0CV86, A0A0E0D931, A0A0E0DSF8, A0A0E0ENH7, A0A0E0EPB7
Modulation by virus of host process, and FKBP-type peptidyl-prolyl cis-trans isomerase: A0A0E0CG95, A0A0E0D5G6, A0A0E0DCU5, A0A0E0EJW6, A0A0E0EVA1
Mixed, incl. Protein of unknown function DUF3611, and Lycopene cyclase protein: A0A0E0CJV4, A0A0E0CNA4, A0A0E0E444, A0A0E0ED68, A0A0E0ELK8, A0A0E0F534
Mixed, incl. IBR domain, and Protein kinase: A0A0E0C4S2, A0A0E0CFN2, A0A0E0CGV3, A0A0E0CQJ8, A0A0E0CQM8, A0A0E0CXL0, A0A0E0CY49, A0A0E0D3D7, A0A0E0D3D8, A0A0E0D3V9, A0A0E0D3W2, A0A0E0DCG4, A0A0E0DEX8, A0A0E0DFL0, A0A0E0DHS2, A0A0E0DYA0, A0A0E0E5V9, A0A0E0E7C9, A0A0E0EBJ2, A0A0E0ECI7, A0A0E0ECP5, A0A0E0ED74, A0A0E0ENG2, A0A0E0ESI5, A0A0E0ESI6, A0A0E0ESI7, A0A0E0EUW6, A0A0E0EUZ1, A0A0E0EVI8, A0A0E0EWL7, A0A0E0EY22, A0A0E0F188, A0A0E0F1B3, A0A0E0F6Q6, A0A0E0F8D6, A0A0E0FED0, A0A0E0FEM5
Mixed, incl. IBR domain, and Peptidyl-threonine dephosphorylation: A0A0E0C4S2, A0A0E0CFN2, A0A0E0CGV3, A0A0E0CQJ8, A0A0E0CQM8, A0A0E0CXL0, A0A0E0CY49, A0A0E0D3D7, A0A0E0D3D8, A0A0E0D3V9, A0A0E0D3W2, A0A0E0DEX8, A0A0E0DFL0, A0A0E0DHS2, A0A0E0DYA0, A0A0E0E5V9, A0A0E0E7C9, A0A0E0EBJ2, A0A0E0ED74, A0A0E0ENG2, A0A0E0ESI5, A0A0E0ESI6, A0A0E0ESI7, A0A0E0EUW6, A0A0E0EUZ1, A0A0E0EVI8, A0A0E0EWL7, A0A0E0EY22, A0A0E0F188, A0A0E0F1B3, A0A0E0F6Q6, A0A0E0F8D6
Mixed, incl. IBR domain, and Peptidyl-threonine dephosphorylation: A0A0E0C4S2, A0A0E0CFN2, A0A0E0CGV3, A0A0E0CQJ8, A0A0E0CQM8, A0A0E0CXL0, A0A0E0CY49, A0A0E0D3D7, A0A0E0D3D8, A0A0E0D3V9, A0A0E0DEX8, A0A0E0DFL0, A0A0E0DYA0, A0A0E0E5V9, A0A0E0E7C9, A0A0E0EBJ2, A0A0E0ED74, A0A0E0ENG2, A0A0E0ESI6, A0A0E0EUZ1, A0A0E0EVI8, A0A0E0EWL7, A0A0E0EY22, A0A0E0F188, A0A0E0F1B3, A0A0E0F6Q6, A0A0E0F8D6
Mixed, incl. IBR domain, and Domain of unknown function DUF1221: A0A0E0C4S2, A0A0E0CFN2, A0A0E0CQJ8, A0A0E0CQM8, A0A0E0CXL0, A0A0E0CY49, A0A0E0D3D7, A0A0E0D3D8, A0A0E0D3V9, A0A0E0DFL0, A0A0E0DYA0, A0A0E0E5V9, A0A0E0E7C9, A0A0E0EBJ2, A0A0E0ED74, A0A0E0ENG2, A0A0E0ESI6, A0A0E0EVI8, A0A0E0F188, A0A0E0F1B3, A0A0E0F6Q6, A0A0E0F8D6
Mixed, incl. Ariadne domain, and In Between Ring fingers: A0A0E0CFN2, A0A0E0CQJ8, A0A0E0CXL0, A0A0E0CY49, A0A0E0D3D7, A0A0E0D3D8, A0A0E0D3V9, A0A0E0DFL0, A0A0E0EBJ2, A0A0E0ED74, A0A0E0ENG2, A0A0E0ESI6, A0A0E0EVI8, A0A0E0F1B3
Mixed, incl. Ariadne domain, and Receptor-like serine/threonine-protein kinase At4g25390-like: A0A0E0CQJ8, A0A0E0CY49, A0A0E0D3D7, A0A0E0D3V9, A0A0E0ED74, A0A0E0ENG2, A0A0E0ESI6
Mixed, incl. Ariadne domain, and In Between Ring fingers: A0A0E0CFN2, A0A0E0CXL0, A0A0E0D3D8, A0A0E0DFL0, A0A0E0EBJ2, A0A0E0EVI8, A0A0E0F1B3
Mixed, incl. KANL3/Tex30, alpha/beta hydrolase-like domain, and CDCA7/CDA7L: A0A0E0CQM8, A0A0E0DYA0, A0A0E0E5V9, A0A0E0F6Q6, A0A0E0F8D6
Mixed, incl. RNA-DNA hybrid ribonuclease activity, and Protein kinase: A0A0E0CGV3, A0A0E0DEX8, A0A0E0EUZ1, A0A0E0EWL7, A0A0E0EY22
TRIAD supradomain: A0A0E0D3W2, A0A0E0DHS2, A0A0E0ESI5, A0A0E0ESI7, A0A0E0EUW6
Mixed, incl. Gag-polypeptide of LTR copia-type, and RNA-DNA hybrid ribonuclease activity: A0A0E0DCG4, A0A0E0ECI7, A0A0E0ECP5, A0A0E0FED0, A0A0E0FEM5
